Reactions with no subsystem in Actinomyces naeslundii ERR2221356
Subsystem of AGORA2 Actinomyces naeslundii ERR2221356, a genome-scale metabolic model of Actinomyces naeslundii ERR2221356, version 2.01. It holds 12 reactions and 33 genes.

reaction | equation | compartment | EC | gene rule | PMID
ATPS4: ATP synthase (four protons for one ATP) | ADP [cytosol] + 4 proton [extracellular space] + hydrogenphosphate [cytosol] => ATP [cytosol] + Water [cytosol] + 3 proton [cytosol] | several | 3.6.3.14 | ERR2221356.contigs.RAST.CDS.2189 and unknown genes and ERR2221356.contigs.RAST.CDS.2188 and unknown gene and ERR2221356.contigs.RAST.CDS.2192 and ERR2221356.contigs.RAST.CDS.2190 and ERR2221356.contigs.RAST.CDS.2191 and unknown gene | -
CYTBD: cytochrome oxidase bd (ubiquinol-8: 2 protons) | 2 proton [cytosol] + 0.5 O2 [cytosol] + Ubiquinol-8 [cytosol] => Water [cytosol] + 2 proton [extracellular space] + Ubiquinone-8 [cytosol] | several | 1.10.3.14 | (ERR2221356.contigs.RAST.CDS.2615 and ERR2221356.contigs.RAST.CDS.2614) or unknown genes and (ERR2221356.contigs.RAST.CDS.1695 or ERR2221356.contigs.RAST.CDS.2084) and unknown genes and ERR2221356.contigs.RAST.CDS.2616 and unknown gene and ERR2221356.contigs.RAST.CDS.2617) | -
FRDOr: ferredoxin oxidoreductase | Reduced ferredoxin + Nicotinamide adenine dinucleotide phosphate <=> Oxidized ferredoxin + proton + Nicotinamide adenine dinucleotide phosphate - reduced | cytosol | 1.18.1.2 | ERR2221356.contigs.RAST.CDS.206 | -
HYD1: hydrogenase (ubiquinone-8: 2 protons) | Hydrogen [cytosol] + 2 proton [cytosol] + Ubiquinone-8 [cytosol] => 2 proton [extracellular space] + Ubiquinol-8 [cytosol] | several | 1.12.99.6 | unknown genes and ERR2221356.contigs.RAST.CDS.2614 and unknown genes | -
NADH5: NADH dehydrogenase (ubiquinone-8 ) | proton + Nicotinamide adenine dinucleotide - reduced + Ubiquinone-8 => Nicotinamide adenine dinucleotide + Ubiquinol-8 | cytosol | 1.6.5.3 | ERR2221356.contigs.RAST.CDS.2669 or ERR2221356.contigs.RAST.CDS.2425 or ERR2221356.contigs.RAST.CDS.2384 | -
NADH6: NADH dehydrogenase (ubiquinone-8 & 3.5 protons) | 4.5 proton [cytosol] + Nicotinamide adenine dinucleotide - reduced [cytosol] + Ubiquinone-8 [cytosol] => 3.5 proton [extracellular space] + Nicotinamide adenine dinucleotide [cytosol] + Ubiquinol-8 [cytosol] | several | 1.6.5.3 | ERR2221356.contigs.RAST.CDS.199 and ERR2221356.contigs.RAST.CDS.200 and ERR2221356.contigs.RAST.CDS.192 and ERR2221356.contigs.RAST.CDS.189 and ERR2221356.contigs.RAST.CDS.191 and ERR2221356.contigs.RAST.CDS.201 and ERR2221356.contigs.RAST.CDS.190 and ERR2221356.contigs.RAST.CDS.194 and ERR2221356.contigs.RAST.CDS.198 and ERR2221356.contigs.RAST.CDS.202 and ERR2221356.contigs.RAST.CDS.197 and ERR2221356.contigs.RAST.CDS.195 and ERR2221356.contigs.RAST.CDS.193 and ERR2221356.contigs.RAST.CDS.196 | -
NADH9: NADH dehydrogenase (demethylmenaquinone-8 & 0 protons) | 2-Demethylmenaquinone 8 + proton + Nicotinamide adenine dinucleotide - reduced => 2-Demethylmenaquinol 8 + Nicotinamide adenine dinucleotide | cytosol | 1.6.5.3 | ERR2221356.contigs.RAST.CDS.2425 or ERR2221356.contigs.RAST.CDS.2669 or ERR2221356.contigs.RAST.CDS.2384 | -
NO3R1: Nitrate reductase (Ubiquinol-8) | 2 proton [cytosol] + Nitrate [cytosol] + Ubiquinol-8 [cytosol] => Water [cytosol] + 2 proton [extracellular space] + Nitrite [cytosol] + Ubiquinone-8 [cytosol] | several | 1.7.99.4 | ERR2221356.contigs.RAST.CDS.1020 and ERR2221356.contigs.RAST.CDS.1021 and ERR2221356.contigs.RAST.CDS.1023 and ERR2221356.contigs.RAST.CDS.1022 | -
CYTBD2: cytochrome oxidase bd (menaquinol-8: 2 protons) | 2 proton [cytosol] + Menaquinol 8 [cytosol] + 0.5 O2 [cytosol] => Water [cytosol] + 2 proton [extracellular space] + Menaquinone 8 [cytosol] | several | 1.10.3.12 | ERR2221356.contigs.RAST.CDS.2614 or ERR2221356.contigs.RAST.CDS.2615 or (ERR2221356.contigs.RAST.CDS.1695 or ERR2221356.contigs.RAST.CDS.2084) | -
NADH10: NADH dehydrogenase (menaquinone-8 & 0 protons) | proton + Menaquinone 8 + Nicotinamide adenine dinucleotide - reduced => Menaquinol 8 + Nicotinamide adenine dinucleotide | cytosol | 1.6.5.3 | ERR2221356.contigs.RAST.CDS.2384 or ERR2221356.contigs.RAST.CDS.2425 or ERR2221356.contigs.RAST.CDS.2669 | -
NO3R2: Nitrate reductase (Menaquinol-8) | 2 proton [cytosol] + Menaquinol 8 [cytosol] + Nitrate [cytosol] => Water [cytosol] + 2 proton [extracellular space] + Menaquinone 8 [cytosol] + Nitrite [cytosol] | several | 1.7.99.4 | ERR2221356.contigs.RAST.CDS.1020 and ERR2221356.contigs.RAST.CDS.1021 and ERR2221356.contigs.RAST.CDS.1023 and ERR2221356.contigs.RAST.CDS.1022 | -
bio1 | 0.0030965 10-Formyltetrahydrofolate + 0.0030965 2-Demethylmenaquinone 8 + 0.0030965 5-Methyltetrahydrofolate + 0.0030965 acyl carrier protein + 0.025011 Peptidoglycan polymer (n subunits) + 0.0030965 Adenosylcobalamin + 0.42793 L-alanine + 0.0030965 S-Adenosyl-L-methionine + 0.2467 L-arginine + 0.20083 L-asparagine + 0.20083 L-aspartate + 40.1102 ATP + 0.0030965 calcium(2+) + 0.0030965 Chloride + 0.010648 cardiolipin (tetraoctadecanoyl, n-C18:0) + 0.010648 cardiolipin (14-methyl-hexadecanoyl, anteiso-C17) + 0.010648 cardiolipin (15-methyl-hexadecanoyl, iso-C17) + 0.0030965 Coenzyme A + 0.0030965 Co2+ + 0.084104 CTP + 0.0030965 Cu2+ + 0.076147 L-cysteine + 0.01012 dATP + 0.021915 dCTP + 0.021915 dGTP + DNA replication + 0.01012 dTTP + 0.0030965 Flavin adenine dinucleotide oxidized + 0.0030965 Fe2+ + 0.0030965 Fe3+ + 0.21909 L-glutamine + 0.21909 L-glutamate + 0.50987 Glycine + 0.001806 glycerol teichoic acid (n=45), linked, unsubstituted + 0.001806 glycerol teichoic acid (n=45), linked, D-ala substituted + 0.001806 glycerol teichoic acid (n=45), linked, glucose substituted + 0.0030965 Reduced glutathione + 0.13541 GTP + 35.5403 Water + 0.079264 L-histidine + 0.2418 L-isoleucine + 0.0030965 potassium + 0.37539 L-leucine + 0.28544 L-lysine + 0.1278 L-methionine + 0.0030965 magnesium + 0.0030965 Mn2+ + 0.0030965 Menaquinone 8 + 0.0030965 Nicotinamide adenine dinucleotide + 0.0030965 Nicotinamide adenine dinucleotide phosphate + 0.010648 phosphatidylethanolamine (dioctadecanoyl, n-C18:0) + 0.010648 Phosphatidylethanolamine (14-methyl-hexadecanoyl, anteiso-C17) + 0.010648 Phosphatidylethanolamine (15-methyl-hexadecanoyl, iso-C17) + 0.010648 Phosphatidylglycerol (dioctadecanoyl, n-C18:0) + 0.010648 Phosphatidylglycerol (14-methyl-hexadecanoyl, anteiso-C17) + 0.010648 Phosphatidylglycerol (15-methyl-hexadecanoyl, iso-C17) + 0.15452 L-phenylalanine + 0.0030965 Protoheme + 0.18435 L-proline + Protein biosynthesis + 0.0030965 Putrescine + 0.0030965 Pyridoxal 5-phosphate + 0.0030965 Ubiquinone-8 + 0.0030965 Riboflavin + RNA transcription + 0.17946 L-serine + 0.0030965 Siroheme + 0.0030965 sulfate + 0.0030965 Spermidine + 0.001885 minor teichoic acid (acetylgalactosamine glucose phosphate, n=30) + 0.0030965 5,6,7,8-Tetrahydrofolate + 0.0030965 Thiamine diphosphate + 0.21107 L-threonine + 0.047202 L-tryptophan + 0.12068 L-tyrosine + 0.025011 Undecaprenyl diphosphate + 0.090832 UTP + 0.35223 L-valine + 0.0030965 Zinc => 0.025011 Peptidoglycan polymer (n-1 subunits) + 40 ADP + 0.0030965 apoprotein + Produced biomass + 0.0030965 Cobinamide + 0.0030965 5,6-Dimethylbenzimidazole + 40 proton + 39.9969 hydrogenphosphate + 0.48459 Diphosphate | cytosol | - | - | -

Genes: ERR2221356.contigs.RAST.CDS.2189, ERR2221356.contigs.RAST.CDS.2188, ERR2221356.contigs.RAST.CDS.2192, ERR2221356.contigs.RAST.CDS.2190, ERR2221356.contigs.RAST.CDS.2191, ERR2221356.contigs.RAST.CDS.2615, ERR2221356.contigs.RAST.CDS.2614, ERR2221356.contigs.RAST.CDS.1695, ERR2221356.contigs.RAST.CDS.2084, ERR2221356.contigs.RAST.CDS.2616, ERR2221356.contigs.RAST.CDS.2617, ERR2221356.contigs.RAST.CDS.206, ERR2221356.contigs.RAST.CDS.2384, ERR2221356.contigs.RAST.CDS.2425, ERR2221356.contigs.RAST.CDS.2669, ERR2221356.contigs.RAST.CDS.199, ERR2221356.contigs.RAST.CDS.200, ERR2221356.contigs.RAST.CDS.192, ERR2221356.contigs.RAST.CDS.189, ERR2221356.contigs.RAST.CDS.191, ERR2221356.contigs.RAST.CDS.201, ERR2221356.contigs.RAST.CDS.190, ERR2221356.contigs.RAST.CDS.194, ERR2221356.contigs.RAST.CDS.198, ERR2221356.contigs.RAST.CDS.202, ERR2221356.contigs.RAST.CDS.197, ERR2221356.contigs.RAST.CDS.195, ERR2221356.contigs.RAST.CDS.193, ERR2221356.contigs.RAST.CDS.196, ERR2221356.contigs.RAST.CDS.1020, ERR2221356.contigs.RAST.CDS.1021, ERR2221356.contigs.RAST.CDS.1023, ERR2221356.contigs.RAST.CDS.1022